Organism: Paenibacillus albiflavus. Proteins placed by automatic annotation (unreviewed entries).

Sub-pathway: prephenate from chorismate
Step 1 of 1: chorismate mutase (EC 5.4.99.5). Genes: aroH (E0485_02745, A0A4R4EMB8)
  chorismate = prephenate [RHEA:13897]

Pathway: prephenate biosynthesis (metabolic intermediate biosynthesis) in Paenibacillus albiflavus.
